Riboflavin biosynthesis in Aspergillus bombycis

Class: Cofactor biosynthesis. Proteins placed by automatic annotation (unreviewed entries).

Sub-pathway: 2-hydroxy-3-oxobutyl phosphate from D-ribulose 5-phosphate
Step 1 of 1: 3,4-dihydroxy-2-butanone-4-phosphate synthase (EC 4.1.99.12). Genes: ABOM_001356 (A0A1F8AE81)
  D-ribulose 5-phosphate = (2S)-2-hydroxy-3-oxobutyl phosphate + formate + H(+) [RHEA:18457]

Sub-pathway: riboflavin from 2-hydroxy-3-oxobutyl phosphate and 5-amino-6-(D-ribitylamino)uracil
Step 1 of 2: 6,7-dimethyl-8-ribityllumazine synthase (EC 2.5.1.78). Genes: ABOM_010737 (A0A1F7ZN61)
  (2S)-2-hydroxy-3-oxobutyl phosphate + 5-amino-6-(D-ribitylamino)uracil = 6,7-dimethyl-8-(1-D-ribityl)lumazine + phosphate + 2 H2O + H(+) [RHEA:26152]

Not placed at a step:
Other members. Genes: ABOM_009865 (A0A1F7ZNY7)
